One subsystem of 1389922.10 (emmamglass/ProbioticsAndWomensHealth), a genome-scale metabolic model of Achromobacter mucicolens: 9 reactions and 24 genes.
The model file names no subsystems; reactions are grouped by the subsystem or pathway that their identifiers have in BiGG, VMH, KEGG or MetaCyc, so a group may be only a fragment of its pathway.
The model names genes by KEGG entries, such as adt:APT56_02310. These are probably homologs, not this organism's own genes.

1. cis-2-Methyl-5-isopropylhexa-2,5-dienoyl-CoA hydro-lyase, EC 4.2.1.17
   cis-2-Methyl-5-isopropylhexa-2,5-dienoyl-CoA + H2O ⇌ 3-Hydroxy-2,6-dimethyl-5-methylene-heptanoyl-CoA  (cytosol)
   Genes: adt:APT56_02310 or ais:BUW96_21275 or achb:DVB37_18355 or achb:DVB37_24445 or lyg:C1N55_15560 or axy:AXYL_04498 or achb:DVB37_01735 or bof:FQV39_29890 or serm:CLM71_14985 or bhz:ACR54_00600 or asw:CVS48_23380 or axy:AXYL_04413 or mcht:MCHIJ_42380

2. trans-2-Methyl-5-isopropylhexa-2,5-dienoyl-CoA hydro-lyase, EC 4.2.1.17
   trans-2-Methyl-5-isopropylhexa-2,5-dienoyl-CoA + H2O ⇌ 3-Hydroxy-2,6-dimethyl-5-methylene-heptanoyl-CoA  (cytosol)
   Genes: adt:APT56_02310 or ais:BUW96_21275 or achb:DVB37_18355 or achb:DVB37_24445 or lyg:C1N55_15560 or axy:AXYL_04498 or achb:DVB37_01735 or bof:FQV39_29890 or serm:CLM71_14985 or bhz:ACR54_00600 or asw:CVS48_23380 or axy:AXYL_04413 or mcht:MCHIJ_42380

3. 4-isopropenyl-7-methyloxepan-2-one lactonohydrolase, EC 3.1.1.83
   (4S,7R)-4-Isopropenyl-7-methyl-2-oxo-oxepanone + H2O → (3S)-6-Hydroxy-3-isopropenyl-heptanoate + H+  (cytosol)
   Genes: lmoi:VV02_16325 or kphy:AOZ06_24390 or aab:A4R43_22535 or lmoi:VV02_08280

4. limonene,NADPH:oxygen oxidoreductase, EC 1.14.13.107
   (+)-Limonene + NADPH + O2 + H+ → Limonene oxide + H2O + NADP  (cytosol)
   Genes: ncy:NOCYR_3944 or sphj:BSL82_10485

5. (S)-limonene,NADH:oxygen oxidoreductase, EC 1.14.13.107
   Limonene + NADH + O2 + H+ → (4S)-Limonene-1,2-epoxide + H2O + NAD  (cytosol)
   Genes: ncy:NOCYR_3944 or sphj:BSL82_10485

6. Limonene 1,2-Monooxygenase, EC 1.14.13.107
   NADH + O2 + H+ + (+)-Limonene → H2O + NAD + Limonene oxide  (cytosol)
   Genes: ncy:NOCYR_3944 or sphj:BSL82_10485

7. (S)-limonene,NADPH:oxygen oxidoreductase, EC 1.14.13.107
   NADPH + O2 + H+ + Limonene → H2O + NADP + (4S)-Limonene-1,2-epoxide  (cytosol)
   Genes: ncy:NOCYR_3944 or sphj:BSL82_10485

8. Perillyl-alcohol:NAD+ oxidoreductase, EC 1.1.1.144
   Perillyl alcohol + NAD ⇌ Perillaldehyde + NADH + H+  (cytosol)
   Genes: ag:AAC25032

9. Aldehyde:NAD+ oxidoreductase, EC 1.2.1.3
   Perillaldehyde + H2O + NAD ⇌ Perillic acid + NADH + 2 H+  (cytosol)
   Genes: axo:NH44784_063311 or asw:CVS48_10235 or sld:T261_0279 or ais:BUW96_03155

Genes: adt:APT56_02310, ais:BUW96_21275, achb:DVB37_18355, achb:DVB37_24445, lyg:C1N55_15560, axy:AXYL_04498, achb:DVB37_01735, bof:FQV39_29890, serm:CLM71_14985, bhz:ACR54_00600, asw:CVS48_23380, axy:AXYL_04413, mcht:MCHIJ_42380, lmoi:VV02_16325, kphy:AOZ06_24390, aab:A4R43_22535, lmoi:VV02_08280, axo:NH44784_063311, asw:CVS48_10235, sld:T261_0279, ais:BUW96_03155, ncy:NOCYR_3944, sphj:BSL82_10485, ag:AAC25032

Subsystem: Limonene and pinene degradation